MapMan bin: RNA processing > organelle machinery > RNA modification > C-to-U RNA editing > RNA editing co-factor (WTG1)
Species: Utricularia gibba
Database: MapMan bin assignment (PLAZA 5.0)
Identifier: 16.11.3.3.5
Parent bin: RNA processing > organelle machinery > RNA modification > C-to-U RNA editing

Genes assigned to this bin (1):
- unitig_92.g28249
